Organism: Trifolium pratense
Source: MapMan bin assignment (PLAZA 5.0)

Subgroup 1 (1):
TPR.G25095

Subgroup 2 (1):
TPR.G21711

Subgroup 3 (1):
TPR.G21387

Subgroup 4 (1):
TPR.G1406

Subgroup 5 (3):
TPR.G18168, TPR.G29569, TPR.G35781

Subgroup 6 (1):
TPR.G31948

MapMan bin: Vesicle trafficking > post-Golgi trafficking > vesicle tethering > Golgin-mediated tethering
Identifier: 22.3.4.10
Parent bin: Vesicle trafficking > post-Golgi trafficking > vesicle tethering
Child terms with annotated genes: Vesicle trafficking > post-Golgi trafficking > vesicle tethering > Golgin-mediated tethering > golgin (GRIP) (1); Vesicle trafficking > post-Golgi trafficking > vesicle tethering > Golgin-mediated tethering > golgin (CASP) (1); Vesicle trafficking > post-Golgi trafficking > vesicle tethering > Golgin-mediated tethering > golgin (GC1) (1); Vesicle trafficking > post-Golgi trafficking > vesicle tethering > Golgin-mediated tethering > golgin (GC2) (1); Vesicle trafficking > post-Golgi trafficking > vesicle tethering > Golgin-mediated tethering > golgin (GC3/GC4) (3); Vesicle trafficking > post-Golgi trafficking > vesicle tethering > Golgin-mediated tethering > golgin (GC6) (1)
